Path2Models BMID000000140980: Phenylpropanoid biosynthesis
Organism: Erwinia carotovora subsp. atroseptica (strain SCRI 1043 / ATCC BAA-672)
6 reactions and 4 genes.
The model assigns no subsystems; reactions are grouped by the KEGG pathway of their KEGG reaction, so a group may be only a fragment of its pathway. Arrows are two-way because the pipeline did not curate directions.

reaction | equation | compartment | EC | gene rule | PMID
MNXR15520_i: Donor:hydrogen-peroxide oxidoreductase | 4-hydroxycinnamyl alcohol <-> p-hydroxyphenyl lignin | intracellular | 1.11.1.21, 1.11.1.7 | ECA1909 | -
MNXR15083_i: Donor:hydrogen-peroxide oxidoreductase | coniferol <-> guaiacyl lignin | intracellular | 1.11.1.21, 1.11.1.7 | ECA1909 | -
MNXR35951_i: Donor:hydrogen-peroxide oxidoreductase | sinapyl alcohol <-> syringal lignin | intracellular | 1.11.1.21, 1.11.1.7 | ECA1909 | -
MNXR942_i: beta-D-Glucosyl-2-coumarinate glucohydrolase | H2O + cis-beta-D-glucosyl-2-hydroxycinnamate <-> cis-2-coumarate + D-glucopyranose | intracellular | 3.2.1.21 | ECA2790 or ECA3646 | -
MNXR15869_i: R04999 | H2O + coumarin <-> H(+) + cis-2-coumarate | intracellular | - | - | -
MNXR6970_i: Coniferyl aldehyde:NADP oxidoreductase | H2O + NADP(+) + coniferyl aldehyde <-> 2 H(+) + ferulate + NADPH | intracellular | 1.2.1.68 | MetaCyc_GJNB_3636_MONOMER | -